Nutrient uptake > metal homeostasis > iron > regulation
Lotus japonicus, MapMan bin assignment (PLAZA 5.0)

Identifier: 25.4.2.1
Parent bin: Nutrient uptake > metal homeostasis > iron
Child terms with annotated genes: Nutrient uptake > metal homeostasis > iron > regulation > iron-binding sensor (HRZ/BRUTUS) (3); Nutrient uptake > metal homeostasis > iron > regulation > signal transduction factor (PRI1) (5); Nutrient uptake > metal homeostasis > iron > regulation > IRT1-ubiquitin ligase (IDF1) (2); Nutrient uptake > metal homeostasis > iron > regulation > iron homeostasis regulator (POPEYE) (2); Nutrient uptake > metal homeostasis > iron > regulation > iron uptake regulator (FIT) (2); Nutrient uptake > metal homeostasis > iron > regulation > bHLH-Ib-class iron/copper homeostasis regulator (4); Nutrient uptake > metal homeostasis > iron > regulation > bHLH-IVa-class iron homeostasis regulator (16)

Nutrient uptake > metal homeostasis > iron > regulation > iron-binding sensor (HRZ/BRUTUS) (3):
- Lj2g0002834
- Lj2g0022269
- Lj4g0027138

Nutrient uptake > metal homeostasis > iron > regulation > signal transduction factor (PRI1) (5):
Lj6g0019583, Lj3g0008754, Lj3g0008180, Lj3g0024962, Lj6g0008025

Nutrient uptake > metal homeostasis > iron > regulation > IRT1-ubiquitin ligase (IDF1) (2):
Lj4g0023804, LjContig00564g0025705

Nutrient uptake > metal homeostasis > iron > regulation > iron homeostasis regulator (POPEYE) (2):
- Lj3g0016767
- Lj4g0024645

Nutrient uptake > metal homeostasis > iron > regulation > iron uptake regulator (FIT) (2):
- Lj3g0002714
- Lj3g0003103

Nutrient uptake > metal homeostasis > iron > regulation > bHLH-Ib-class iron/copper homeostasis regulator (4):
- Lj1g0014872
- Lj1g0019186
- Lj1g0017441
- Lj1g0024560

Nutrient uptake > metal homeostasis > iron > regulation > bHLH-IVa-class iron homeostasis regulator (16):
- Lj3g0013175
- Lj4g0023024
- Lj3g0027438
- Lj3g0024272
- Lj2g0016227
- Lj6g0028057
- Lj4g0020467
- Lj3g0006710
- Lj2g0002533
- Lj2g0013602
- Lj5g0005318
- Lj4g0022968
- Lj2g0024101
- Lj2g0011379
- Lj1g0022554
- Lj3g0020213
